Th17 cell differentiation - Ornithorhynchus anatinus (platypus)
KEGG pathway oaa04659
Organism: Ornithorhynchus anatinus (platypus) (Eukaryotes > Animals > Mammals > Monotremata)
The steps and any description are KEGG's general ones. This genome's genes are matched to them by orthology.
Class: Organismal Systems > Immune system

Interleukin (IL)-17-producing helper T (Th17) cells serve as a subset of CD4+ T cells involved in epithelial cell- and neutrophil mediated immune responses against extracellular microbes and in the pathogenesis of autoimmune diseases. In vivo, Th17 differentiation requires antigen presentation and co-stimulation, and activation of antigen presenting-cells (APCs) to produce TGF-beta, IL-6, IL-1, IL-23 and IL-21. This initial activation results in the activation and up-regulation of STAT3, ROR(gamma)t and other transcriptional factors in CD4+ T cells, which bind to the promoter regions of the IL-17, IL-21 and IL-22 genes and induce IL-17, IL-21 and IL-22. In contrast, the differentiation of Th17 cells and their IL-17 expression are negatively regulated by IL-2, Th2 cytokine IL-4, IL-27 and Th1 cytokine IFN-gamma through STAT5, STAT6 and STAT1 activation, respectively. Retinoid acid and the combination of IL-2 and TGF-beta upregulate Foxp3, which also downregulates cytokines like IL-17 and IL-21. The inhibition of Th17 differentiation may serve as a protective strategy to 'fine-tune' the expression IL-17 so it does not cause excessive inflammation. Thus, balanced differentiation of Th cells is crucial for immunity and host protection.

## Interactions and regulation (reference wiring, genes placed by orthology)
Key: -> activation, -| inhibition, => induced expression, =| repressed expression, --- binding, -+- dissociation, ..> indirect effect, -/- lost interaction, ... state change.
103165286 [IL1B] -> IL1R1/IL1RAP
IL1R1/IL1RAP -> MAPK13 group (MAPK13, MAPK11, MAPK14, MAPK12); MTOR (indirect effect)
MTOR => IRF4/114806029 [IRF4]/114808669 [IRF4]; RORC; RORA (indirect effect)
MAPK13 group => IRF4/114806029 [IRF4]/114808669 [IRF4]; RORC; RORA (indirect effect)
TGFB1 -> TGFBR1/TGFBR2
TGFBR1/TGFBR2 -> SMAD3/SMAD4
SMAD3/SMAD4 => RORC; RORA; IL23R/IL12RB1
IL6 -> the complex of JAK1/JAK2 + IL6R/IL6ST
IL23A -> the complex of JAK2 + TYK2 + IL23R/IL12RB1
IL21R/IL2RG -> STAT3
STAT3 => RORC; RORA; HIF1A; IL23R/IL12RB1; IL17A; 100078988 [IL17F]; IL22
IL6R/IL6ST -> STAT3
IL23R/IL12RB1 -> STAT3
CD4 --- LCK
Calcium cation -> PPP3CB group (PPP3CB, PPP3CA, PPP3CC, PPP3R1)
PPP3CB group -> NFATC2/NFATC3/NFATC1 (dephosphorylation)
NFATC2/NFATC3/NFATC1 => IL17A; 100078988 [IL17F]; IL22
the complex of HSP90AA1/HSP90AB1 + AHR/100083243 [AHR] -> IL17A; 100078988 [IL17F]; IL22 (indirect effect)
the complex of RORC + RORA => IL17A; 100078988 [IL17F]; IL22
CHUK/IKBKB/IKBKG phosphorylates NFKBIB/NFKBIA/NFKBIE
LAT -> PLCG1
LAT -> MAPK1/MAPK3; MAPK13 group; MAPK9/MAPK8/MAPK10 (indirect effect)
PLCG1 -> D-myo-Inositol 1,4,5-trisphosphate; Diacylglycerol
Diacylglycerol -> PRKCQ
MAPK1/MAPK3 -> FOS (phosphorylation)
IL4R/IL2RG -> STAT6
STAT6 => GATA3
GATA3 =| RORC
IL27/EBI3 -> the complex of IL27RA + JAK1/JAK2 + TYK2
IL27RA -> STAT1
STAT1 => TBX21
IFNGR1/IFNGR2 -> STAT1
TBX21 -| RUNX1
RUNX1 => RORC
SMAD3/SMAD4 => FOXP3
Retinoate -> the complex of RARA + RXRG/100074625 [RXRA]/114811257 [RXRA] (indirect effect)
the complex of RARA + RXRG/100074625 [RXRA]/114811257 [RXRA] => FOXP3
IL2RA/IL2RB/IL2RG -> STAT5B
STAT5B => FOXP3
FOXP3 --- RUNX1
FOXP3 -| RORC
RORC => IL17A; 100078988 [IL17F]; IL22

## Genes
MAPK9 (100073424): mitogen-activated protein kinase 9 [K04440; EC 2.7.11.24]
NFATC3 (100073470): nuclear factor of activated T-cells, cytoplasmic, calcineurin-dependent 3 [K04446, K17333]
IL6ST (100073530): interleukin 6 signal transducer (gp130, oncostatin M receptor) [K05060]
IKBKG (100073613): NF-kappa-B essential modulator-like [K07210]
PPP3CB (100073776): protein phosphatase 3, catalytic subunit, beta isozyme [K04348; EC 3.1.3.16]
JAK2 (100074305): tyrosine-protein kinase JAK2-like [K04447; EC 2.7.10.2]
100074625: retinoic acid receptor RXR-alpha-like [K08524]
RELA (100074633): transcription factor p65-like [K04735]
FOS (100075021): proto-oncogene c-Fos-like [K04379]
FOXP3 (100075823): forkhead box protein P3 isoform X1 [K10163]
MAPK8 (100076033): mitogen-activated protein kinase 8 [K04440; EC 2.7.11.24]
TGFBR2 (100076965): transforming growth factor, beta receptor II (70/80kDa) [K04388; EC 2.7.11.30]
SMAD4 (100077136): mothers against decapentaplegic homolog 4-like [K04501]
NFATC2 (100077893): nuclear factor of activated T-cells, cytoplasmic, calcineurin-dependent 2 [K04446, K17332]
LCK (100078190): tyrosine-protein kinase Lck-like [K05856; EC 2.7.10.2]
NFATC1 (100078396): nuclear factor of activated T-cells [K04446]
MAPK13 (100078507): mitogen-activated protein kinase 13-like [K04441; EC 2.7.11.24]
IFNGR1 (100078574): interferon gamma receptor 1-like [K05132]
PLCG1 (100078757): 1-phosphatidylinositol-4 [K01116; EC 3.1.4.11]
IL17A (100078889): interleukin-17A-like [K05489]
IKBKB (100078925): inhibitor of kappa light polypeptide gene enhancer in B-cells, kinase beta [K07209; EC 2.7.11.10]
100078988: interleukin 17F [K05494]
ORAN-DRA (100079322): MHC class II DR alpha [K06752]
IL21R (100079376): interleukin-21 receptor-like [K05075]
IRF4 (100079451): interferon regulatory factor 4 [K09445]
MTOR (100079751): mechanistic target of rapamycin (serine/threonine kinase) [K07203; EC 2.7.11.1]
RORA (100079841): nuclear receptor ROR-alpha isoform X1 [K08532]
IL12RB1 (100079998): interleukin-12 receptor subunit beta-1-like [K05063]
HIF1A (100080039): hypoxia-inducible factor 1-alpha-like [K08268]
IL22 (100080327): interleukin-22-like [K05445]
IL1RAP (100081686): interleukin-1 receptor accessory protein-like [K04723]
IL23R (100081726): interleukin-23 receptor-like [K05065]
CHUK (100082351): conserved helix-loop-helix ubiquitous kinase [K04467; EC 2.7.11.10]
RUNX1 (100082553): runt-related transcription factor 1 isoform X1 [K08367]
MAPK10 (100082590): uncharacterized LOC100082590 [K04440; EC 2.7.11.24]
CD247 (100082718): uncharacterized LOC100082718 [K06453]
HSP90AA1 (100082891): heat shock protein HSP 90-alpha-like [K04079]
JAK1 (100082981): tyrosine-protein kinase JAK1 isoform X1 [K11217; EC 2.7.10.2]
100083243: aryl hydrocarbon receptor [K09093]
IL6 (100083298): interleukin-6-like [K05405]
IFNGR2 (100083438): interferon gamma receptor 2 isoform X1 [K05133]
PPP3R1 (100083665): calcineurin subunit B type 1-like [K06268]
NFKBIE (100083673): NF-kappa-B inhibitor epsilon-like [K05872]
NFKB1 (100083819): nuclear factor NF-kappa-B p105 subunit-like [K02580]
PPP3CA (100083890): protein phosphatase 3, catalytic subunit, alpha isozyme [K04348; EC 3.1.3.16]
IL1R1 (100084073): interleukin-1 receptor type 1-like [K04386]
AHR (100084126): aryl hydrocarbon receptor [K09093]
TBX21 (100084162): T-box transcription factor TBX21 [K10166]
GATA3 (100085002): trans-acting T-cell-specific transcription factor GATA-3 isoform X1 [K17895]
PRKCQ (100085025): protein kinase C, theta [K18052; EC 2.7.11.13]
MAPK1 (100085480): mitogen-activated protein kinase 1-like [K04371; EC 2.7.11.24]
JAK3 (100085612): tyrosine-protein kinase JAK3 [K11218; EC 2.7.10.2]
SMAD3 (100085963): mothers against decapentaplegic homolog 3 isoform X1 [K23605]
MAPK3 (100086487): mitogen-activated protein kinase 3 [K04371; EC 2.7.11.24]
STAT1 (100087266): signal transducer and activator of transcription 1-like [K11220]
PPP3CC (100087467): protein phosphatase 3, catalytic subunit, gamma isozyme [K04348; EC 3.1.3.16]
IL23A (100087533): interleukin-23 subunit alpha-like [K05426]
STAT3 (100087932): signal transducer and activator of transcription 3 isoform X2 [K04692]
100088053: HLA class II histocompatibility antigen, DR beta 5 chain [K06752]
100088072: h-2 class II histocompatibility antigen [K06752]
HSP90AB1 (100089224): heat shock cognate protein HSP 90-beta-like [K04079]
RORC (100089518): nuclear receptor ROR-gamma [K08534]
NFKBIA (100090081): NF-kappa-B inhibitor alpha-like [K04734]
CD3G (100090795): T-cell surface glycoprotein CD3 gamma chain-like [K06452]
100090811: T-cell surface glycoprotein CD3 delta chain [K06450]
EBI3 (100091159): interleukin-27 subunit beta [K24476]
MAPK11 (100091330): mitogen-activated protein kinase 11-like [K04441; EC 2.7.11.24]
MAPK14 (100092264): mitogen-activated protein kinase 14 isoform X1 [K04441; EC 2.7.11.24]
TGFBR1 (100092358): TGF-beta receptor type-1-like [K04674; EC 2.7.11.30]
RARA (100092826): retinoic acid receptor alpha isoform X1 [K08527]
IL2RB (100092851): interleukin-2 receptor subunit beta-like [K05069]
STAT5B (100092915): LOW QUALITY PROTEIN: signal transducer and activator of transcription 5B [K11224]
MAPK12 (100093026): mitogen-activated protein kinase 12-like [K04441; EC 2.7.11.24]
IL27 (100680688): interleukin-27 subunit alpha [K22629]
TYK2 (100681576): LOW QUALITY PROTEIN: non-receptor tyrosine-protein kinase TYK2 [K11219; EC 2.7.10.2]
CD3E (103164647): T-cell surface glycoprotein CD3 epsilon chain [K06451]
IL4R (103164911): interleukin-4 receptor subunit alpha [K05071]
103165286: interleukin 1 beta [K04519]
CD4 (103165339): T-cell surface glycoprotein CD4 isoform X1 [K06454]
IL2RA (103165385): interleukin-2 receptor subunit alpha isoform X2 [K05068]
IL27RA (103165717): interleukin-27 receptor subunit alpha [K19598]
103166389: RLA class II histocompatibility antigen, DP alpha-1 chain-like isoform X1 [K06752]
STAT6 (103171440): signal transducer and activator of transcription 6 [K11225]
114806029: interferon regulatory factor 4 [K09445]
114807636: class II histocompatibility antigen, M beta 1 chain [K06752]
114807666: HLA class II histocompatibility antigen, DM alpha chain [K06752]
IL6R (114808214): interleukin-6 receptor subunit alpha [K05055]
114808669: interferon regulatory factor 4 [K09445]
LAT (114809080): linker for activation of T-cells family member 1 [K07362]
114811257: retinoic acid receptor RXR-alpha-like [K08524]
TGFB1 (114812005): transforming growth factor beta-1 proprotein [K13375]
NFKBIB (114812052): NF-kappa-B inhibitor beta [K02581]
IL2RG (114812802): cytokine receptor common subunit gamma [K05070]
RXRG (114817203): retinoic acid receptor RXR-gamma [K08526]

## Compounds on the reference map, across all species
Calcium cation; Diacylglycerol; Retinoate; D-myo-Inositol 1,4,5-trisphosphate

## Related pathways
MAPK signaling pathway; Calcium signaling pathway; NF-kappa B signaling pathway; HIF-1 signaling pathway; TGF-beta signaling pathway; Cell adhesion molecules; Toll-like receptor signaling pathway; JAK-STAT signaling pathway; T cell receptor signaling pathway; Inflammatory bowel disease; Rheumatoid arthritis
